# Escherichia coli O157:H7 DEC5E

Carbohydrate-active enzymes of this genome, by CAZy family (locus or protein name [GenBank protein]).
Taxonomy ID: 83334
Lineage: cellular organisms; Bacteria; Pseudomonadati; Pseudomonadota; Gammaproteobacteria; Enterobacterales; Enterobacteriaceae; Escherichia; Escherichia coli
Glycoside Hydrolases (GH) in 56 proteins; GlycosylTransferases (GT) in 45 proteins; Carbohydrate Esterases (CE) in 6 proteins; Carbohydrate-Binding Modules (CBM) in 8 proteins

GH1 (2): E3158_06150 [QKB21692.1]; E3158_05100 [QKB21505.1]
GH2 (3): E3158_21725 [QKB24445.1]; E3158_14065 (UidA) [QKB23076.1]; E3158_03795 (EbgA) [QKB21283.1]
GH3 (2): E3158_16895 (NagZ) [QKB23585.1]; E3158_09245 (BglX) [QKB22244.1]
GH4 (3): E3158_25645 (MelA) [QKB25132.1]; E3158_00325 [QKB20640.1]; E3158_14680 [QKB23192.1]
GH8 (1): E3158_01420 (BcsZ) [QKB20841.1]
GH13 (5): E3158_24870 (TreC) [QKB24991.1]; E3158_12810 (fragment) [QKB22846.1]; E3158_16255 (AmyA) [QKB23481.1]; E3158_01185 (MalS) [QKB20798.1]; E3158_12815 (fragment) [QKB22847.1]
GH23 (4): E3158_04755 (MltC) [QKB25559.1]; E3158_11760 (EmtA) [QKB22672.1]; E3158_23765 (SltY) [QKB24801.1]; E3158_07125 (MltF) [QKB21860.1]
GH23+CBM50+CBM50 (1): E3158_22645 (MltD) [QKB24600.1]
GH24 (5): E3158_12305 [QKB22763.1]; E3158_16660 [QKB23550.1]; E3158_19190 [QKB23992.1]; E3158_11175 [QKB22568.1]; E3158_09540 [QKB22296.1]
GH25 (1): E3158_09860 [QKB22348.1]
GH31 (2): E3158_00750 (YicI) [QKB20715.1]; E3158_27195 (YihQ) [QKB25404.1]
GH32 (1): E3158_08090 [QKB22035.1]
GH37 (2): E3158_01480 (TreF) [QKB20853.1]; E3158_11810 (TreA) [QKB22682.1]
GH63 (1): E3158_03775 [QKB21279.1]
GH73 (1): E3158_17025 (FlgJ) [QKB23611.1]
GH77 (1): E3158_02205 (MalQ) [QKB20986.1]
GH102 (1): E3158_05630 (MltA) [QKB21598.1]
GH103 (1): E3158_06225 [QKB21707.1]
GH104 (4): E3158_15405 [QKB23324.1]; E3158_26880 [QKB25347.1]; E3158_06920 [QKB21825.1]; E3158_20575 [QKB24233.1]
GH127 (1): E3158_01155 [QKB20793.1]
GH186 (2): E3158_17185 (MdoG) [QKB25687.1]; E3158_13155 [QKB22911.1]
GHnc (8): E3158_28790 [QKB25914.1]; E3158_00540 (EtgA) [QKB20678.1]; E3158_28290 [QKB25834.1]; E3158_10690 [QKB25616.1]; E3158_01190 [QKB20799.1]; E3158_06455 [QKB21747.1]; E3158_05405 [QKB21558.1]; E3158_16945 (YceG) [QKB23595.1]
GT1 (1): E3158_17495 [QKB23689.1]
GT2 (10): E3158_10245 [QKB22418.1]; E3158_24255 (fragment) [QKB24889.1]; E3158_17180 (MdoH) [QKB23641.1]; E3158_00945 (WaaH) [QKB20753.1]; E3158_24260 (fragment) [QKB24890.1]; E3158_10110 (WcaA) [QKB22393.1]; E3158_10130 (WcaE) [QKB22397.1]; E3158_08605 (ArnC) [QKB22132.1]; E3158_01825 [QKB20914.1]; E3158_10250 [QKB22419.1]
GT4 (4): E3158_10155 (WcaI) [QKB22401.1]; E3158_00880 [QKB20740.1]; E3158_10205 [QKB22410.1]; E3158_00905 [QKB20745.1]
GT5 (1): E3158_02125 (GlgA) [QKB20971.1]
GT8 (2): E3158_00900 [QKB20744.1]; E3158_00890 (WaaO) [QKB20742.1]
GT9 (3): E3158_00875 (RfaQ) [QKB20739.1]; E3158_00920 (RfaF) [QKB20748.1]; E3158_00915 (RfaC) [QKB20747.1]
GT11 (1): E3158_10230 [QKB22415.1]
GT19 (1): E3158_22795 (LpxB) [QKB24624.1]
GT20 (1): E3158_15840 (OtsA) [QKB23407.1]
GT26 (1): E3158_27630 (RffM) [QKB25478.1]
GT28 (1): E3158_23245 (MurG) [QKB24706.1]
GT30 (1): E3158_00870 [QKB20738.1]
GT35 (2): E3158_02200 (MalP) [QKB20985.1]; E3158_02130 [QKB20972.1]
GT44 (1): E3158_04370 (Efa1) [QKB21386.1]
GT51 (4): E3158_02305 (MrcA) [QKB21005.1]; E3158_03130 (MtgA) [QKB21158.1]; E3158_22955 (MrcB) [QKB24654.1]; E3158_07320 (PbpC) [QKB21898.1]
GT56 (1): E3158_27640 (RffT) [QKB25480.1]
GT83 (1): E3158_08590 (ArnT) [QKB22129.1]
GT119 (2): E3158_20010 (MrdB) [QKB24126.1]; E3158_23250 (FtsW) [QKB24707.1]
GT120 (1): E3158_27635 (WzyE) [QKB25479.1]
GT121 (1): E3158_00910 (RfaL) [QKB20746.1]
GTnc (5): E3158_10120 (WcaC) [QKB22395.1]; E3158_20380 (NrfB) [QKB24196.1]; E3158_19065 (Nleb2) [QKB23969.1]; E3158_22250 [QKB24535.1]; E3158_04385 (NleB) [QKB21388.1]
CE4+GH153 (1): E3158_17705 (PgaB) [QKB23723.1]
CE8 (1): E3158_19270 [QKB24004.1]
CE9 (2): E3158_19820 (NagA) [QKB24098.1]; E3158_03500 (NagA) [QKB21227.1]
CE11 (1): E3158_23215 (LpxC) [QKB24700.1]
CEnc (1): E3158_24140 [QKB24867.1]
CBM34+GH13 (1): E3158_21435 (MalZ) [QKB24393.1]
CBM48+GH13 (2): E3158_02110 (GlgB) [QKB20968.1]; E3158_02115 (GlgX) [QKB20969.1]
CBM50 (4): E3158_06420 (KbP) [QKB21740.1]; E3158_06020 (NlpD) [QKB21668.1]; E3158_15645 (MepM) [QKB23371.1]; E3158_05285 [QKB21539.1]